Glyoxylate cycle in Aliidiomarina halalkaliphila

Class: Carbohydrate metabolism. Proteins placed by automatic annotation (unreviewed entries).

Sub-pathway: (S)-malate from isocitrate
Step 2 of 2: malate synthase (EC 2.3.3.9). Genes: FM042_10325 (A0A552WYZ8)
  glyoxylate + acetyl-CoA + H2O = (S)-malate + CoA + H(+) [RHEA:18181]
